Purine nucleoside salvage in Xanthomonas oryzae pv. oryzae PXO99A

Class: Purine metabolism. Proteins placed by automatic annotation (unreviewed entries).

Member: S-methyl-5'-thioinosine phosphorylase (EC 2.4.2.44). Genes: PXO_01730 (A0A0K0GLN6)
  S-methyl-5'-thioinosine + phosphate = 5-(methylsulfanyl)-alpha-D-ribose 1-phosphate + hypoxanthine [RHEA:30643]
